Pathway: Protein export - Phanerochaete carnosa
KEGG pathway pco03060
Organism: Phanerochaete carnosa (Eukaryotes > Fungi > Basidiomycetes > Agaricomycetes)
Genes are placed on KEGG's reference pathway by orthology. The organism may not use every step.
Class: Genetic Information Processing > Folding, sorting and degradation

Genes:
  PHACADRAFT_260745: hypothetical protein [K03217]
  PHACADRAFT_255925: hypothetical protein [K03106; EC 3.6.5.4]
  PHACADRAFT_255089: hypothetical protein [K10956]
  PHACADRAFT_163521: hypothetical protein [K09481]
  PHACADRAFT_247860: hypothetical protein [K07342]
  PHACADRAFT_193135: hypothetical protein [K12275]
  PHACADRAFT_261202: hypothetical protein [K09490; EC 5.6.1.10]
  PHACADRAFT_100010: hypothetical protein [K03109]
  PHACADRAFT_204913: hypothetical protein [K03104]
  PHACADRAFT_148180: hypothetical protein [K03108]
  PHACADRAFT_246467: hypothetical protein [K03107]
  PHACADRAFT_253679: hypothetical protein [K03105]
  PHACADRAFT_121298: hypothetical protein [K13431]
  PHACADRAFT_255640: hypothetical protein [K12272]
  PHACADRAFT_246468: hypothetical protein [K01551; EC 7.3.2.7, 7.3.-.-]
  PHACADRAFT_171018: hypothetical protein [K23387]
  PHACADRAFT_170838: hypothetical protein [K23388]
  PHACADRAFT_123019: hypothetical protein [K22384]
  PHACADRAFT_246560: hypothetical protein [K22386]
  PHACADRAFT_249951: hypothetical protein [K27164]
  PHACADRAFT_251719: hypothetical protein [K27165]
  PHACADRAFT_103550: hypothetical protein [K12946; EC 3.4.-.-]
  PHACADRAFT_253929: hypothetical protein [K13280; EC 3.4.21.89]
  PHACADRAFT_86447: hypothetical protein [K09648; EC 3.4.21.-]
